UDP-alpha-D-xylose biosynthesis in Lates calcarifer

Class: Nucleotide-sugar biosynthesis. Proteins placed by automatic annotation (unreviewed entries).

Sub-pathway: UDP-alpha-D-xylose from UDP-alpha-D-glucuronate
Step 1 of 1: UDP-glucuronate decarboxylase (EC 4.1.1.35). Genes: UXS1 (A0A4W6FFA2)
  UDP-alpha-D-glucuronate + H(+) = UDP-alpha-D-xylose + CO2 [RHEA:23916]

Not placed at a step:
Other members. Genes: UXS1 (A0A4W6FH47)
